Other types of O-glycan biosynthesis - Scophthalmus maximus (turbot)
KEGG pathway smau00514
Organism: Scophthalmus maximus (turbot) (Eukaryotes > Animals > Fishes > other Teleostei)
Projected from a reference pathway through KEGG orthologs, so not all of it need apply to this organism.
Class: Metabolism > Glycan biosynthesis and metabolism

[Reactions]
* UDP-alpha-D-galactose + Procollagen 5-hydroxy-L-lysine <=> UDP + 5-(D-Galactosyloxy)-L-lysine-procollagen (R03380, EC 2.4.1.50). Catalysed by collagen beta-1,O-galactosyltransferase: cercam (118284739), colgalt1a (118288921), colgalt2a (118311044), 118312821, colgalt2b (118318702); lysyl hydroxylase/galactosyltransferase/glucosyltransferase: plod3 (118319902).
* UDP-glucose + 5-(D-Galactosyloxy)-L-lysine-procollagen <=> UDP + 1,2-D-Glucosyl-5-D-(galactosyloxy)-L-lysine-procollagen (R04491, EC 2.4.1.66). Catalysed by lysyl hydroxylase/galactosyltransferase/glucosyltransferase: plod3.
* UDP-N-acetyl-D-galactosamine + [Protein]-L-serine <=> UDP + Tn antigen (R05907, EC 2.4.1.41). Catalysed by polypeptide N-acetylgalactosaminyltransferase: galnt3 (118282515), 118282565, galnt13 (118282976), galnt16 (118285812), galnt14 (118290169), galnt11 (118290964), galnt4 (118291831), galnt12 (118291832), 118292467, galnt17 (118299688), 118300800, 118301213, galnt2 (118302721), galnt18b (118302748), galnt7 (118312437), galnt9 (118313418), 118315577, 118315585, galnt6 (118316552), galnt1 (118319136), 118320342.
* UDP-D-galactose + Tn antigen <=> UDP + Thomsen-Friedenreich antigen (R05908, EC 2.4.1.122). Catalysed by glycoprotein-N-acetylgalactosamine 3-beta-galactosyltransferase: c1galt1a (118291653), c1galt1lb (118308948), c1galt1la (118316828); C1GALT1-specific chaperone 1: c1galt1c1 (118319715).
* Dolichyl phosphate D-mannose + [Protein]-L-serine <=> Dolichyl phosphate + G13027 (R07620, EC 2.4.1.109). Catalysed by dolichyl-phosphate-mannose-protein mannosyltransferase: pomt2 (118286495), pomt1 (118314323).
* UDP-D-xylose + G13051 <=> UDP + G03532 (R09290, EC 2.4.2.42). Catalysed by UDP-D-xylose:beta-D-glucoside alpha-1,3-D-xylosyltransferase: gxylt1b (118286447), gxylt2 (118309661), 118315199.
* GDP-L-fucose + [Protein]-L-serine <=> GDP + G13052 (R09295, EC 2.4.1.221). Catalysed by peptide-O-fucosyltransferase: pofut2 (118282880), pofut1 (118317172).
* UDP-N-acetyl-D-glucosamine + G13052 <=> UDP + G13053 (R09296, EC 2.4.1.222). Catalysed by fringe: rfng (118287609), lfng (118289228), mfng (118312020), 118312946.
* CMP-N-acetylneuraminate + G13054 <=> CMP + G05914 (R09297, EC 2.4.3.6). Catalysed by N-acetyllactosaminide alpha-2,3-sialyltransferase (sialyltransferase 6): st3gal3b (118311574), 118318588.
* CMP-N-acetylneuraminate + G13054 <=> CMP + G10982 (R09298, EC 2.4.3.1). Catalysed by beta-galactoside alpha-2,6-sialyltransferase (sialyltransferase 1): st6gal1 (118300223); beta-galactoside alpha-2,6-sialyltransferase (sialyltransferase 2): st6gal2a (118320644).
* UDP-D-galactose + G13053 <=> UDP + G13054 (R09299, EC 2.4.1.-). Catalysed by beta-1,4-galactosyltransferase 1: b4galt1l (118320057); beta-1,4-galactosyltransferase 2: b4galt2 (118310927); beta-1,4-galactosyltransferase 3: si:dkey-199f5.8 (118315798), b4galt3 (118317216).
* UDP-N-acetyl-D-glucosamine + [Protein]-L-serine <=> UDP + G12573 (R09304, EC 2.4.1.255). Catalysed by protein O-GlcNAc transferase: 118319195; EGF domain-specific O-GlcNAc transferase: eogt (118309236).
* UDP-D-glucose + [Protein]-L-serine <=> UDP + G13051 (R09315, EC 2.4.1.376). Catalysed by EGF-domain serine glucosyl/xylosyltransferase: poglut1 (118287040).
* UDP-D-glucose + G13052 <=> UDP + G10981 (R09316, EC 2.4.1.-). Catalysed by UDP-glucose:O-linked fucose beta-1,3-glucosyltransferase: b3glcta (118299663), b3glctb (118301339).
* UDP-D-xylose + G03532 <=> UDP + G10913 (R12637, EC 2.4.2.62). Catalysed by xylosyl alpha-1,3-xylosyltransferase: xxylt1 (118317661).

[Other genes on the map]
* pofut4 (118319343): peptide-O-fucosyltransferase [K11257; EC 2.4.1.221]
